Gut microbiome atlas model msp_1777: Inositol phosphate metabolism
Organism: unclassified Lachnospiraceae (metagenomic species pangenome msp_1777)
4 reactions.
The model file names no subsystems; reactions are grouped by the subsystem or pathway that their identifiers have in BiGG, VMH, KEGG or MetaCyc, so a group may be only a fragment of its pathway.

1. myo-Inositol 1-phosphate phosphahydrolase (rxn00881), EC 3.1.3.25
   H2O + Inositol 1-phosphate -> Phosphate + H+ + L-Inositol  (cytosol)

2. myo-Inositol 4-phosphate phosphahydrolase (rxn00882), EC 3.1.3.25
   H2O + Inositol 4-phosphate -> Phosphate + H+ + L-Inositol  (cytosol)

3. 2,4,6/3,5-Pentahydroxycyclohexanone hydro-lyase (rxn02007), EC 4.2.1.44
   2-Inosose -> H2O + DKDI  (cytosol)

4. myo-Inositol-hexakisphosphate 3-phosphohydrolase (rxn02417), EC 3.1.3.8, 3.1.3.62
   H2O + Phytate -> Phosphate + H+ + Inositol 1,2,4,5,6-pentakisphosphate  (cytosol)